Organism: Avicennia marina
Source: MapMan bin assignment (PLAZA 5.0)

Genes assigned to this bin (4):
MSTRG.11647, MSTRG.14074, MSTRG.1695, MSTRG.25971

MapMan bin: Protein translocation > nucleus > nucleocytoplasmic transport > Ran-activation accessory protein (RanBP1)
Identifier: 23.5.1.5
Parent bin: Protein translocation > nucleus > nucleocytoplasmic transport
